Organism: Tsukamurella paurometabola DSM 20162, genome GCF_000092225.1 (Actinomycetota); 2 of 6 orthologous groups of one pathway present.

- PckG, Phosphoenolpyruvate carboxykinase, GTP-dependent (COG1274; EC 4.1.1.32): TPAU_RS01800 (WP_013125061.1, 614 aa)
- SuhB, Archaeal fructose-1,6-bisphosphatase (COG0483; EC 3.1.3.11): TPAU_RS09405 (WP_013126516.1, 287 aa), TPAU_RS10215 (WP_013126674.1, 287 aa), TPAU_RS15150 (WP_013127629.1, 265 aa)
Not found in this genome: PpsA (COG0574), PckA (COG1866), Fbp (COG0158), FbpC (COG3855)

Pathway or system: Gluconeogenesis.
